Organism: Streptomyces griseoloalbus. Proteins placed by automatic annotation (unreviewed entries).

Member: 2-phospho-L-lactate transferase (EC 2.7.8.28). Genes: fbiA (FHS32_006223, A0A7W8FDF1)
  enolpyruvoyl-2-diphospho-5'-guanosine + 7,8-didemethyl-8-hydroxy-5-deazariboflavin = dehydro coenzyme F420-0 + GMP + H(+) [RHEA:27510]
Member: phosphoenolpyruvate guanylyltransferase (EC 2.7.7.105). Genes: fbiD (FHS32_004211, A0A7W8BRF9)
  phosphoenolpyruvate + GTP + H(+) = enolpyruvoyl-2-diphospho-5'-guanosine + diphosphate [RHEA:30519]
Member: coenzyme F420-0:L-glutamate ligase (EC 6.3.2.31); coenzyme F420-1:gamma-L-glutamate ligase (EC 6.3.2.34); dehydro coenzyme F420 reductase (EC 1.3.8.17). Genes: fbiB (FHS32_006224, A0A7W8FBM4)
  oxidized coenzyme F420-0 + GTP + L-glutamate = oxidized coenzyme F420-1 + GDP + phosphate + H(+) [RHEA:30555]
  oxidized coenzyme F420-1 + GTP + L-glutamate = oxidized coenzyme F420-2 + GDP + phosphate + H(+) [RHEA:30523]
  oxidized coenzyme F420-0 + FMN + H(+) = dehydro coenzyme F420-0 + FMNH2 [RHEA:60360]

Pathway: coenzyme F420 biosynthesis (cofactor biosynthesis) in Streptomyces griseoloalbus.
